Organism: Homo sapiens
Evidence: text mining, prediction, high-throughput screens or automatic expansion of pathway diagrams; not curated as such by hand

Text-mined or predicted regulation:
- Transcription factors without a cited paper, each regulates transcription of [this gene product]: EGR1, FOXA1 [PAZAR, DoRothEA confidence D]; TFAP2C [ARACNe-GTEx, PAZAR, DoRothEA confidence D]

Intercellular roles and location: ecm, intracellular, secreted

Target: PSAPL1
Identifier: Q6NUJ1
Protein name: Proactivator polypeptide-like 1